Organism: Paraconexibacter antarcticus 02-257, genome GCF_024220175.1 (Actinomycetota); 11 of 27 orthologous groups of one pathway present.

- GspE, Type II secretion system/type IV pilus assembly ATPase GspE/PulE/PilB (COG2804): NBH00_RS14320 (WP_254569274.1, 589 aa)
- GspF, Type II secretion system/type IV pilus membrane platform protein GspF/PulF/PilC (COG1459): NBH00_RS14330 (WP_254569276.1, 402 aa)
- GspL, Type II secretion system/type IV pilus alignment protein GspL/PulL/PilM (COG4972): NBH00_RS14410 (WP_254569289.1, 349 aa)
- GspM, Type II secretion system/type IV pilus alignment protein GspM/PulM/PilN (COG3166): NBH00_RS14415 (WP_254569290.1, 255 aa)
- GspO, Type II secretion system/type IV prepilin peptidase GspO/PulO/PilD (COG1989): NBH00_RS14405 (WP_254569288.1, 251 aa)
- GspO, Type II secretion system/type IV prepilin peptidase GspO/PulO/PilD (COG2165): NBH00_RS14390 (WP_254569287.1, 150 aa), NBH00_RS25265 (WP_302182634.1, 146 aa), NBH00_RS25270 (WP_302182635.1, 135 aa)
- PulJ, Type II secretion system protein PulJ/XcpW (COG4795): NBH00_RS11410 (WP_254571064.1, 210 aa), NBH00_RS14380 (WP_302182633.1, 220 aa), NBH00_RS14385 (WP_254569286.1, 198 aa)
- PilO, Type II secretion system/type IV pilus alignment protein PilO (COG3167): NBH00_RS14420 (WP_254569291.1, 292 aa)
- PilT, Type IV pilus retraction ATPase PilT/PilU (COG2805): NBH00_RS09635 (WP_254573124.1, 385 aa), NBH00_RS14325 (WP_254569275.1, 367 aa)
- PilV, Type IV pilus minor pilin/pseudopilin PilV (COG4967): NBH00_RS07570 (WP_254572731.1, 526 aa), NBH00_RS11415 (WP_254571065.1, 450 aa)
- PilX, Type IV pilus assembly protein PilX (COG4726): NBH00_RS07580 (WP_254572733.1, 409 aa)
Not found in this genome: EpsS (COG6003), FimT (COG4970), GspC (COG3031), GspD (COG1450), GspN (COG6001), GspS (COG6002), ComE (COG4796), FimV (COG3170), PilA (COG4969), PilE (COG4968), PilF (COG3063), PilJ (COG6004), PilW (COG4966), PilY1 (COG3419), PilX2 (COG6006), PilY2 (COG6005)

Pathway or system: Type II secretion/Type IV pili.
